Nitrogen metabolism - Enterococcus saigonensis
KEGG pathway esg00910
Organism: Enterococcus saigonensis (Prokaryotes > Bacteria > Bacilli > Enterococcus)
The steps and any description are KEGG's general ones. This genome's genes are matched to them by orthology.
Class: Metabolism > Energy metabolism

[Assimilatory nitrate reduction, nitrate => ammonia (module M00531, partly present)]
1. Nitrate => Nitrite. Reaction R00791 or R00794 or R00796 or R00798. No gene is listed for this step.
2. Nitrite => Ammonia. Ammonia + 3 NAD+ + 2 H2O <=> Nitrite + 3 NADH + 3 H+ (R00787, EC 1.7.1.4). Catalysed by nitrite reductase [NAD(P)H] small subunit: EsVE80_05030; nitrite reductase [NAD(P)H] large subunit: EsVE80_05020. Alternatively: Ammonia + 3 NADP+ + 2 H2O <=> Nitrite + 3 NADPH + 3 H+ (R00789, EC 1.7.1.4). Catalysed by nitrite reductase [NAD(P)H] small subunit: EsVE80_05030; nitrite reductase [NAD(P)H] large subunit: EsVE80_05020.

[Further reactions]
- Carbamoyl phosphate => Carbamate. ATP + Carbamate <=> ADP + Carbamoyl phosphate (R01395, EC 2.7.2.2). Catalysed by carbamate kinase: arcC1 (EsVE80_07570), arcC (EsVE80_10620).
- Ammonia => L-Glutamine. ATP + L-Glutamate + Ammonia <=> ADP + Orthophosphate + L-Glutamine (R00253, EC 6.3.1.2). Catalysed by glutamine synthetase: glnA (EsVE80_06260).
- L-Glutamate <=> Ammonia. L-Glutamate + NADP+ + H2O <=> 2-Oxoglutarate + Ammonia + NADPH + H+ (R00248, EC 1.4.1.13, 1.4.1.4). Catalysed by glutamate dehydrogenase (NADP+): gdhA (EsVE80_16180); glutamate synthase (NADPH) small chain: gltA (EsVE80_11600).
- L-Glutamine => L-Glutamate. 2 L-Glutamate + NADP+ <=> L-Glutamine + 2-Oxoglutarate + NADPH + H+ (R00114, EC 1.4.1.13). Catalysed by glutamate synthase (NADPH) small chain: gltA.
- CO2 => HCO3-. HCO3- + H+ <=> CO2 + H2O (R10092, EC 4.2.1.1). Catalysed by carbonic anhydrase: EsVE80_12630; carbonic anhydrase: EsVE80_06170.
- 2-Nitropropane => Nitrite. Ethylnitronate + Oxygen + Reduced FMN <=> Acetaldehyde + Nitrite + FMN + H2O (R00025, EC 1.13.12.16). Catalysed by nitronate monooxygenase: EsVE80_11010.
